Isopentenyl diphosphate biosynthesis via mevalonate pathway in Thermococcus litoralis DSM 5473

Class: Isoprenoid biosynthesis. Proteins placed by automatic annotation (unreviewed entries).

Sub-pathway: isopentenyl diphosphate from (R)-mevalonate
Step 1 of 3: mevalonate kinase (EC 2.7.1.36). Genes: mvk (OCC_01029, H3ZLS0)
  (R)-mevalonate + ATP = (R)-5-phosphomevalonate + ADP + H(+) [RHEA:17065]
